# Cell wall organisation > hemicellulose > heteromannan > modification and degradation > mannan O-acetyltransferase (MOAT)

Organism: Cucumis sativus L.
Source: MapMan bin assignment (PLAZA 5.0)

Genes assigned to this bin (2):
- CsaV3_5G002140
- CsaV3_7G025190

Identifier: 21.2.3.2.1
Parent bin: Cell wall organisation > hemicellulose > heteromannan > modification and degradation
